Pathway: Pantothenate and CoA biosynthesis - Thermotoga maritima MSB8
KEGG pathway tma00770
Organism: Thermotoga maritima MSB8 (Prokaryotes > Bacteria > Thermotogota > Thermotoga)
Projected from a reference pathway through KEGG orthologs, so not all of it need apply to this organism.
Class: Metabolism > Metabolism of cofactors and vitamins

Coenzyme A biosynthesis, pantothenate => CoA (module M00120, complete in this genome)
1. Pantothenate => D-4'-Phosphopantothenate. ATP + Pantothenate <=> ADP + D-4'-Phosphopantothenate (R03018, EC 2.7.1.33). Catalysed by type III pantothenate kinase: TM0883.
2. D-4'-Phosphopantothenate => (R)-4'-Phosphopantothenoyl-L-cysteine. CTP + D-4'-Phosphopantothenate + L-Cysteine <=> CMP + Diphosphate + (R)-4'-Phosphopantothenoyl-L-cysteine (R04231, EC 6.3.2.5). Catalysed by phosphopantothenoylcysteine decarboxylase / phosphopantothenate---cysteine ligase: TM1687.
3. (R)-4'-Phosphopantothenoyl-L-cysteine => Pantetheine 4'-phosphate. (R)-4'-Phosphopantothenoyl-L-cysteine <=> Pantetheine 4'-phosphate + CO2 (R03269, EC 4.1.1.36). Catalysed by phosphopantothenoylcysteine decarboxylase / phosphopantothenate---cysteine ligase: TM1687.
4. Pantetheine 4'-phosphate <=> Dephospho-CoA. ATP + Pantetheine 4'-phosphate <=> Diphosphate + Dephospho-CoA (R03035, EC 2.7.7.3). Catalysed by pantetheine-phosphate adenylyltransferase: TM0741.
5. Dephospho-CoA => CoA. ATP + Dephospho-CoA <=> ADP + CoA (R00130, EC 2.7.1.24). Catalysed by dephospho-CoA kinase: TM1387.

Pantothenate biosynthesis, valine/L-aspartate => pantothenate (module M00119, partly present)
1. L-Valine <=> 3-Methyl-2-oxobutanoic acid. L-Valine + 2-Oxoglutarate <=> 3-Methyl-2-oxobutanoic acid + L-Glutamate (R01214, EC 2.6.1.42). Catalysed by branched-chain amino acid aminotransferase: TM0831.
2. 3-Methyl-2-oxobutanoic acid => 2-Dehydropantoate. 5,10-Methylenetetrahydrofolate + 3-Methyl-2-oxobutanoic acid + H2O <=> Tetrahydrofolate + 2-Dehydropantoate (R01226, EC 2.1.2.11). Catalysed by 3-methyl-2-oxobutanoate hydroxymethyltransferase: TM1728.
3. 2-Dehydropantoate <=> (R)-Pantoate. Reaction R02472. No gene is listed for this step.
4. New starting compound: L-Aspartate => beta-Alanine. L-Aspartate <=> beta-Alanine + CO2 (R00489, EC 4.1.1.11). Catalysed by aspartate 1-decarboxylase: TM0939.
5. (R)-Pantoate + beta-Alanine => Pantothenate. ATP + (R)-Pantoate + beta-Alanine <=> AMP + Diphosphate + Pantothenate (R02473, EC 6.3.2.1). Catalysed by pantoate--beta-alanine ligase: TM1077.

Further reactions
Pantetheine 4'-phosphate <=> Dephospho-CoA. Dephospho-CoA + H2O <=> Pantetheine 4'-phosphate + AMP (R03036, EC 3.6.1.9). Catalysed by nucleoside triphosphate diphosphatase: TM0913.
CoA + Apo-[acyl-carrier protein] => Acyl-carrier protein + Adenosine 3',5'-bisphosphate. CoA + Apo-[acyl-carrier protein] <=> Adenosine 3',5'-bisphosphate + Acyl-carrier protein (R01625, EC 2.7.8.7). Catalysed by holo-[acyl-carrier protein] synthase: TM0692.
Pyruvate => (S)-2-Acetolactate. (S)-2-Acetolactate + CO2 <=> 2 Pyruvate (R00226, EC 2.2.1.6). Catalysed by acetolactate synthase I/II/III large subunit: TM0548; acetolactate synthase I/III small subunit: TM0549.
(S)-2-Acetolactate => (R)-2,3-Dihydroxy-3-methylbutanoate. (R)-2,3-Dihydroxy-3-methylbutanoate + NADP+ <=> (S)-2-Acetolactate + NADPH + H+ (R04439, EC 1.1.1.86). Catalysed by ketol-acid reductoisomerase: TM0550.
(R)-2,3-Dihydroxy-3-methylbutanoate => 3-Methyl-2-oxobutanoic acid. (R)-2,3-Dihydroxy-3-methylbutanoate <=> 3-Methyl-2-oxobutanoic acid + H2O (R04441, EC 4.2.1.9). Catalysed by dihydroxy-acid dehydratase: TM0551.
Pantetheine => Pantetheine 4'-phosphate. ATP + Pantetheine <=> ADP + Pantetheine 4'-phosphate (R02971, EC 2.7.1.33). Catalysed by type III pantothenate kinase: TM0883.
N-((R)-Pantothenoyl)-L-cysteine => (R)-4'-Phosphopantothenoyl-L-cysteine. ATP + N-((R)-Pantothenoyl)-L-cysteine <=> ADP + (R)-4'-Phosphopantothenoyl-L-cysteine (R04391, EC 2.7.1.33). Catalysed by type III pantothenate kinase: TM0883.

Modules complete in this genome
Valine/isoleucine biosynthesis, pyruvate => valine / 2-oxobutanoate => isoleucine (M00019)
Coenzyme A biosynthesis, pantothenate => CoA (M00120)
